Isopentenyl diphosphate biosynthesis via mevalonate pathway in Terrimesophilobacter mesophilus

Class: Isoprenoid biosynthesis. Proteins placed by automatic annotation (unreviewed entries).

Member: hydroxymethylglutaryl-CoA reductase (EC 1.1.1.88). Genes: E3N84_09720 (A0A4R8VBU1)
  (R)-mevalonate + 2 NAD(+) + CoA = (3S)-3-hydroxy-3-methylglutaryl-CoA + 2 NADH + 2 H(+) [RHEA:14833]
Other members. Genes: E3N84_09725 (A0A4R8VAQ2)
